Organism: Zoysia japonica ssp. nagirizaki
Source: MapMan bin assignment (PLAZA 5.0)

Centromeric cohesion protection factor (3):
Zjn_sc00017.1.g07880.1.am.mkhc, Zjn_sc00030.1.g01290.1.sm.mk, Zjn_sc00030.1.g01300.1.sm.mk

MapMan bin: Cell cycle organisation > mitosis and meiosis > sister chromatid separation > cohesin dissociation
Identifier: 13.3.4.4
Parent bin: Cell cycle organisation > mitosis and meiosis > sister chromatid separation
Child terms with annotated genes: Cell cycle organisation > mitosis and meiosis > sister chromatid separation > cohesin dissociation > centromeric cohesion protection factor (SGO) (3)
